Cholesterol biosynthesis II (via 24,25-dihydrolanosterol)

Organism: Coffea canephora
Source: Plant Reactome R-CCN-1119286; GO: obsolete cholesterol biosynthetic process via 24,25-dihydrolanosterol (GO:0033488)

Inferred computationally, by protein orthology, from the curated rice pathway; names of forms and residue numbers follow that pathway's proteins.

Parent pathway: Fatty acid and lipid metabolism

Steps, following the curated links (steps without a link are placed after those that make their inputs):

(1) 4,4-dimethyl-5alpha-cholesta-8-en-3-beta-ol+O2+NAD(P)H->4alpha-hydroxymethyl-4beta-methyl-5alpha-cholesta-8-en-3beta-ol+H2O+NAD(P)+
Reaction: 4,4-dimethyl-5alpha-cholesta-8-en-3-beta-ol + O2 + NAD(P)H -> 4alpha-hydroxymethyl-4beta-methyl-5alpha-cholesta-8-en-3beta-ol + H2O + NAD(P)+
Compartment: cytosol
Catalysed by: GSCOC_T00028307001, C-4 methylsterol oxidase activity (EC 1.14.18.9)
Where:
  NAD(P)H = any of NADH, NADPH
  NAD(P)+ = any of NAD+, NADP+
Next: step 2

(2) 4alpha-hydroxymethyl-4beta-methyl-5alpha-cholesta-8-en-3beta-ol+O2+NAD(P)H->4alpha-formyl-4beta-methyl-5alpha-cholesta-8-en-3beta-ol+H2O+NAD(P)+
Reaction: 4alpha-hydroxymethyl-4beta-methyl-5alpha-cholesta-8-en-3beta-ol + O2 + NAD(P)H -> 4alpha-formyl-4beta-methyl-5alpha-cholesta-8-en-3beta-ol + H2O + NAD(P)+
Compartment: cytosol
Catalysed by: GSCOC_T00028307001, C-4 methylsterol oxidase activity (EC 1.14.18.9)
Next: step 3

(3) 4alpha-formyl-4beta-methyl-5alpha-cholesta-8-en-3beta-ol+O2+NAD(P)H->4alpha-carboxy-4beta-methyl-5alpha-cholesta-8-en-3beta-ol+H2O+NAD(P)+
Reaction: 4alpha-formyl-4beta-methyl-5alpha-cholesta-8-en-3beta-ol + O2 + NAD(P)H -> 4alpha-carboxy-4beta-methyl-5alpha-cholesta-8-en-3beta-ol + H2O + NAD(P)+
Compartment: cytosol
Catalysed by: GSCOC_T00028307001, C-4 methylsterol oxidase activity (EC 1.14.18.9)

(4) 4alpha-methyl-cholesta-8-enol+O2+NAD(P)H->4alpha-hydroxymethyl-5alpha-cholesta-8-en-3beta-ol+H2O+NAD(P)+
Reaction: 4alpha-methyl-cholesta-8-enol + O2 + NAD(P)H -> 4alpha-hydroxymethyl-5alpha-cholesta-8-en-3beta-ol + H2O + NAD(P)+
Compartment: cytosol
Catalysed by: GSCOC_T00028307001, C-4 methylsterol oxidase activity (EC 1.14.18.9)
Next: step 5

(5) 4alpha-hydroxymethyl-5alpha-cholesta-8-en-3beta-ol+O2+NAD(P)H->4alpha-formyl-5alpha-cholesta-8-en-3beta-ol+H2O+NAD(P)+
Reaction: 4alpha-hydroxymethyl-5alpha-cholesta-8-en-3beta-ol + O2 + NAD(P)H -> 4alpha-formyl-5alpha-cholesta-8-en-3beta-ol + H2O + NAD(P)+
Compartment: cytosol
Catalysed by: GSCOC_T00028307001, C-4 methylsterol oxidase activity (EC 1.14.18.9)
Next: step 6

(6) 4alpha-formyl-5alpha-cholesta-8-en-3beta-ol+O2+NAD(P)H->4alpha-carboxy-5alpha-cholesta-8-en-3beta-ol+H2O+NAD(P)+
Reaction: 4alpha-formyl-5alpha-cholesta-8-en-3beta-ol + O2 + NAD(P)H -> 4alpha-carboxy-5alpha-cholesta-8-en-3beta-ol + H2O + NAD(P)+
Compartment: cytosol
Catalysed by: GSCOC_T00028307001, C-4 methylsterol oxidase activity (EC 1.14.18.9)

(7) Farnesyl-diphosphate farnesyltransferase
Reaction: FAPP -> PPi + PSQPP
Compartment: cytosol
Catalysed by: GSCOC_T00013343001, obsolete farnesyl-diphosphate farnesyltransferase activity (EC 2.5.1.21)
Where:
  FAPP = 2-trans,6-trans-farnesyl diphosphate(3-)
  PSQPP = presqualene diphosphate
Next: step 8

(8) presqualene diphosphate+NAD(P)H->squalene+NAD(P)++diphosphate
Reaction: PSQPP + NAD(P)H -> SQNE + NAD(P)+ + PPi
Compartment: cytosol
Catalysed by: GSCOC_T00013343001, obsolete farnesyl-diphosphate farnesyltransferase activity (EC 2.5.1.21)
Where:
  SQNE = squalene

(9) zymostenol->lathosterol
Reaction: ZSOL -> lathosterol
Compartment: cytosol
Catalysed by: GSCOC_T00016499001, cholestenol delta-isomerase activity (EC 5.3.3.5)
Where:
  ZSOL = zymosterol
  lathosterol = 5alpha-cholest-7-en-3beta-ol

Genes (3): GSCOC_T00013343001, GSCOC_T00016499001, GSCOC_T00028307001